Porphyrin and chlorophyll metabolism in Candidatus Kinetoplastidibacterium stringomonadis TCC290E
Subsystem of KBase model GCF_000340865.1, a genome-scale metabolic model of Candidatus Kinetoplastidibacterium stringomonadis TCC290E. It holds 20 reactions and 7 genes.
The model file names no subsystems; reactions are grouped by the subsystem or pathway that their identifiers have in BiGG, VMH, KEGG or MetaCyc, so a group may be only a fragment of its pathway.

- 4 H+ + UroporphyrinogenI ⇌ 4 CO2 + CoproporphyrinogenI in the cytosol. Uroporphyrinogen I carboxy-lyase (EC 4.1.1.37), encoded by CONE_RS00285.
- 2 5-Aminolevulinate → 2 H2O + H+ + Porphobilinogen in the cytosol. 5-aminolevulinate hydro-lyase (adding 5-aminolevulinate and cyclizing; porphobilinogen-forming) (EC 4.2.1.24), encoded by CONE_RS03495.
- H2O + 4 Porphobilinogen → 4 NH3 + Hydroxymethylbilane in the cytosol. porphobilinogen:(4-[2-carboxyethyl]-3-[carboxymethyl]pyrrol-2-yl)methyltransferase (hydrolysing) (EC 2.5.1.61, 4.3.1.8), encoded by CONE_RS01085.
- Hydroxymethylbilane → H2O + UroporphyrinogenIII in the cytosol. Hydroxymethylbilane hydro-lyase(cyclizing) (EC 4.2.1.75), no gene assigned.
- 4 H+ + UroporphyrinogenIII ⇌ 4 CO2 + CoproporphyrinogenIII in the cytosol. Uroporphyrinogen-III carboxy-lyase (EC 4.1.1.37), encoded by CONE_RS00285.
- 2 S-Adenosyl-L-methionine + UroporphyrinogenIII → 2 S-Adenosyl-homocysteine + H+ + Precorrin 2 in the cytosol. S-Adenosyl-L-methionine:uroporphyrin-III C-methyltransferase (EC 2.1.1.107), no gene assigned.
- NAD + Precorrin 2 → NADH + 2 H+ + Sirohydrochlorin in the cytosol. S-Adenosyl-L-methionine:uroporphyrin-III C-methyltransferase (EC 1.3.1.76), no gene assigned.
- Sirohydrochlorin + Fe2+ → 2 H+ + Siroheme in the cytosol. S-Adenosyl-L-methionine:uroporphyrin-III C-methyltransferase (EC 4.99.1.4), no gene assigned.
- 5-Aminolevulinate ⇌ L-Glutamate1-semialdehyde in the cytosol. (S)-4-Amino-5-oxopentanoate 4,5-aminomutase (EC 5.4.3.8), encoded by CONE_RS03125.
- NADPH + H+ + L-Glutamyl-tRNA-Glu ⇌ NADP + L-Glutamate1-semialdehyde + tRNA-Glu in the cytosol. L-glutamate-semialdehyde: NADP+ oxidoreductase(L-glutamyl-tRNA(Glu)-forming) (EC 1.2.1.70), encoded by CONE_RS00355.
- ATP + L-Glutamate + tRNA-Glu → PPi + AMP + H+ + L-Glutamyl-tRNA-Glu in the cytosol. L-Glutamate:tRNA(Glu) ligase (AMP-forming) (EC 6.1.1.17, 6.1.1.24), encoded by CONE_RS03065.
- ATP + H+ + Cobinamide → Triphosphate + Adenosyl cobinamide in the cytosol. ATP:cobinamide Cobeta-adenosyltransferase (EC 2.5.1.17), no gene assigned.
- ATP + Adenosyl cobinamide → ADP + H+ + Adenosyl cobinamide phosphate in the cytosol. Adenosyl cobinamide kinase (EC 2.7.1.156), no gene assigned.
- GTP + Adenosyl cobinamide phosphate → PPi + H+ + Adenosylcobinamide-GDP in the cytosol. Adenosyl cobinamide phosphate guanyltransferase (EC 2.7.7.62), no gene assigned.
- alpha-Ribazole + Adenosylcobinamide-GDP → H+ + GMP + Calomide in the cytosol. Adenosylcobalamin 5'-phosphate synthase (EC 2.7.8.26), no gene assigned.
- Nicotinate ribonucleotide + Dimethylbenzimidazole → H+ + Niacin + alpha-Ribazole 5'-phosphate in the cytosol. Nicotinate-nucleotide:dimethylbenzimidazole phospho-D-ribosyltransferase (EC 2.4.2.21), no gene assigned.
- H2O + alpha-Ribazole 5'-phosphate → Phosphate + alpha-Ribazole in the cytosol. alpha-ribazole 5-phosphate phosphatase (EC 3.1.3.73), no gene assigned.
- 6 H2O + 2 Protoporphyrin → 3 O2 + 2 ProtoporphyrinogenIX in the cytosol. Protoporphyrinogen-IX:oxygen oxidoreductase (EC 1.3.3.4), no gene assigned.
- 2 H2O + 4 fe3 → O2 + 4 H+ + 4 Fe2+ in the cytosol. Fe(II):oxygen oxidoreductase (EC 1.16.3.1), no gene assigned.
- Protoporphyrin + Fe2+ ⇌ Heme + 2 H+ in the cytosol. protoheme ferro-lyase (protoporphyrin-forming) (EC 4.99.1.1), encoded by CONE_RS02640.